One subsystem of 2759694.3 (emmamglass/bacterialvaginosis_interactions), a genome-scale metabolic model of Gardnerella massiliensis: 4 reactions and 4 genes.
The model file names no subsystems; reactions are grouped by the subsystem or pathway that their identifiers have in BiGG, VMH, KEGG or MetaCyc, so a group may be only a fragment of its pathway.
Identifiers like gva:HMPREF0424_0607 are KEGG genes, often of other species, which seem to stand in for this genome's matching genes.

- NTP + Pyruvate <-> NDP + Phosphoenolpyruvate + H+ in the cytosol. NTP:pyruvate O2-phosphotransferase (EC 2.7.1.40), encoded by gva:HMPREF0424_0607.
- H2O + CO2 + Phosphoenolpyruvate <-> Phosphate + Oxaloacetate + H+ in the cytosol. Phosphoenolpyruvate Carboxylase (EC 4.1.1.31), encoded by gva:HMPREF0424_0018.
- (R)-S-Lactoylglutathione + H2O <-> GSH + D-Lactate + H+ in the cytosol. Glyoxalase Ii (EC 3.1.2.6), encoded by hde:HDEF_2129.
- CoA + Pyruvate <-> Acetyl-CoA + Formate in the cytosol. Pyruvate Formate Lyase (EC 2.3.1.54), encoded by gva:HMPREF0424_0886.

Genes: gva:HMPREF0424_0607, hde:HDEF_2129, gva:HMPREF0424_0018, gva:HMPREF0424_0886

Subsystem: Pyruvate metabolism